Organism: Glycine max
Source: MapMan bin assignment (PLAZA 5.0)

Genes assigned to this bin (4):
Glyma.03G200600, Glyma.19G198200, LOC100786990, LOC100817464

MapMan bin: Redox homeostasis > thiol-based redox regulation > peroxiredoxin activities > typical 2-Cys peroxiredoxin (2-CysPrx)
Identifier: 10.4.2.1
Parent bin: Redox homeostasis > thiol-based redox regulation > peroxiredoxin activities
